Disease: visceral heterotaxy 14
Species: Mus musculus
Database: Rat Genome Database disease ontology annotations
Description: A visceral heterotaxy that has material basis in homozygous or compound heterozygous mutation in the C1ORF127 gene on chromosome 1p36.
Identifier: DOID:0061123
Synonyms: HETEROTAXY, VISCERAL, 14, AUTOSOMAL; HTX14
Parent terms: is a Visceroatrial Heterotaxy, Autosomal Recessive
Evidence codes: ISO sequence orthology

Genes annotated directly (1):
- Ciroz (ciliated left-right organizer protein containing ZP-N domains): ISO from OMIM; ISO from ClinVar PMID:25741868
